Organism: Rheinheimera salexigens. Proteins placed by automatic annotation (unreviewed entries).

Member: glycine hydroxymethyltransferase (EC 2.1.2.1). Genes: glyA (BI198_06775, A0A1E7Q529)
  (6R)-5,10-methylene-5,6,7,8-tetrahydrofolate + glycine + H2O = (6S)-5,6,7,8-tetrahydrofolate + L-serine [RHEA:15481]
Member: methylenetetrahydrofolate reductase (NADH) (EC 1.5.1.54); methylenetetrahydrofolate reductase [NAD(P)H] (EC 1.5.1.20). Genes: BI198_05015 (A0A1E7Q4G6)
  (6S)-5-methyl-5,6,7,8-tetrahydrofolate + NAD(+) = (6R)-5,10-methylene-5,6,7,8-tetrahydrofolate + NADH + H(+) [RHEA:19821]
Member: methylenetetrahydrofolate dehydrogenase (NADP(+)) (EC 1.5.1.5); methenyltetrahydrofolate cyclohydrolase (EC 3.5.4.9). Genes: folD (BI198_06560, A0A1E7Q582)
  (6R)-5,10-methylene-5,6,7,8-tetrahydrofolate + NADP(+) = (6R)-5,10-methenyltetrahydrofolate + NADPH [RHEA:22812]
  (6R)-5,10-methenyltetrahydrofolate + H2O = (6R)-10-formyltetrahydrofolate + H(+) [RHEA:23700]

Pathway: tetrahydrofolate interconversion (one-carbon metabolism) in Rheinheimera salexigens.
